A KEGG organism pathway
Organism: Hippea maritima (Prokaryotes > Bacteria > Campylobacterota > Hippea)
Derived from the reference map by orthology, which does not show that the pathway is active here.

Reactions:
3-Oxohexanoyl-CoA <=> Butanoyl-CoA + Acetyl-CoA. Acetyl-CoA + Butanoyl-CoA <=> CoA + 3-Oxohexanoyl-CoA (R01177, EC 2.3.1.9). Catalysed by acetyl-CoA C-acetyltransferase: Hipma_1411.
Acetoacetyl-CoA <=> Acetyl-CoA. 2 Acetyl-CoA <=> CoA + Acetoacetyl-CoA (R00238, EC 2.3.1.9). Catalysed by acetyl-CoA C-acetyltransferase: Hipma_1411.

Name of this pathway: Fatty acid degradation - Hippea maritima
KEGG pathway hmr00071
Class: Metabolism > Lipid metabolism
